# Protein modification > phosphorylation > TKL protein kinase superfamily > receptor-like protein kinase (RLCK-XII)

Organism: Capsicum annuum
Source: MapMan bin assignment (PLAZA 5.0)

Genes assigned to this bin (7):
CAN.G1480.9 CAN.G311.109 CAN.G394.93 CAN.G502.7 CAN.G575.92 CAN.G887.1 CAN.G978.5

Identifier: 18.4.1.42
Parent bin: Protein modification > phosphorylation > TKL protein kinase superfamily
